# RNA biosynthesis > transcriptional regulation > transcription factor (VOZ)

Organism: Sorghum bicolor
Source: MapMan bin assignment (PLAZA 5.0)

Genes assigned to this bin (2):
- LOC8067514 (transcription factor VOZ1)
- LOC8075588 (transcription factor VOZ1)

Identifier: 15.5.34
Parent bin: RNA biosynthesis > transcriptional regulation
